# Solute transport > carrier-mediated transport > ZIP family > metal cation transporter (ZIP)

Organism: Musa acuminata
Source: MapMan bin assignment (PLAZA 5.0)

Genes assigned to this bin (17):
Ma08_g27050 Ma07_g14980 Ma04_g29560 Ma09_g31390 Ma08_g06740 Ma07_g00850 Ma05_g14220 Ma04_g19180 Ma11_g22100 Ma10_g00320 Ma05_g31840 Ma09_g04440 Ma05_g14210 Ma03_g24890 Ma06_g02670 Ma04_g18570 Ma02_g21320

Identifier: 24.2.11.1
Parent bin: Solute transport > carrier-mediated transport > ZIP family
